Organism: Halococcus saccharolyticus DSM 5350. Proteins placed by automatic annotation (unreviewed entries).

Sub-pathway: FAD from FMN
Step 1 of 1: FAD synthase (EC 2.7.7.2). Genes: ribL (C449_06471, M0MMB5)
  FMN + ATP + H(+) = FAD + diphosphate [RHEA:17237]

Pathway: FAD biosynthesis (cofactor biosynthesis) in Halococcus saccharolyticus DSM 5350.
